# Non-homologous end-joining - Hoyosella subflava
KEGG pathway asd03450
Organism: Hoyosella subflava (Prokaryotes > Bacteria > Actinomycetota > Hoyosella)
Derived from the reference map by orthology, which does not show that the pathway is active here.
Class: Genetic Information Processing > Replication and repair

## Genes
AS9A_4181: putative DNA repair protein [K10979]
ligD (AS9A_4180): ATP-dependent DNA ligase LigD [K01971; EC 6.5.1.1]
